Isopentenyl diphosphate biosynthesis via DXP pathway in Streptomyces venezuelae

Class: Isoprenoid biosynthesis. Proteins placed by automatic annotation (unreviewed entries).

Sub-pathway: isopentenyl diphosphate from 1-deoxy-D-xylulose 5-phosphate
Step 1 of 6: 1-deoxy-D-xylulose-5-phosphate reductoisomerase (EC 1.1.1.267). Genes: dxr (DEJ47_28080, A0A5P2BN60)
  2-C-methyl-D-erythritol 4-phosphate + NADP(+) = 1-deoxy-D-xylulose 5-phosphate + NADPH + H(+) [RHEA:13717]
Step 2 of 6: 2-C-methyl-D-erythritol 4-phosphate cytidylyltransferase (EC 2.7.7.60). Genes: ispD (DEJ47_17475, A0A5P2BC43)
  2-C-methyl-D-erythritol 4-phosphate + CTP + H(+) = 4-CDP-2-C-methyl-D-erythritol + diphosphate [RHEA:13429]
Step 3 of 6: 4-(cytidine 5'-diphospho)-2-C-methyl-D-erythritol kinase (EC 2.7.1.148). Genes: ispE (DEJ47_15765, A0A5P2BB14)
  4-CDP-2-C-methyl-D-erythritol + ATP = 4-CDP-2-C-methyl-D-erythritol 2-phosphate + ADP + H(+) [RHEA:18437]
Step 4 of 6: 2-C-methyl-D-erythritol 2,4-cyclodiphosphate synthase (EC 4.6.1.12). Genes: ispF (DEJ47_17470, A0A5P2BBY1)
  4-CDP-2-C-methyl-D-erythritol 2-phosphate = 2-C-methyl-D-erythritol 2,4-cyclic diphosphate + CMP [RHEA:23864]
Step 5 of 6: (E)-4-hydroxy-3-methylbut-2-enyl-diphosphate synthase (flavodoxin) (EC 1.17.7.3). Genes: ispG (DEJ47_28090, A0A5P2BKX1)
  (2E)-4-hydroxy-3-methylbut-2-enyl diphosphate + oxidized [flavodoxin] + H2O + 2 H(+) = 2-C-methyl-D-erythritol 2,4-cyclic diphosphate + reduced [flavodoxin] [RHEA:43604]
Step 6 of 6: 4-hydroxy-3-methylbut-2-enyl diphosphate reductase (EC 1.17.7.4). Genes: ispH (DEJ47_24385, A0A5P2BFE5)
  dimethylallyl diphosphate + 2 oxidized [2Fe-2S]-[ferredoxin] + H2O = (2E)-4-hydroxy-3-methylbut-2-enyl diphosphate + 2 reduced [2Fe-2S]-[ferredoxin] + 2 H(+) [RHEA:24825]
  isopentenyl diphosphate + 2 oxidized [2Fe-2S]-[ferredoxin] + H2O = (2E)-4-hydroxy-3-methylbut-2-enyl diphosphate + 2 reduced [2Fe-2S]-[ferredoxin] + 2 H(+) [RHEA:24488]
